One subsystem of EMBL GEMs Halomonas halocynthiae DSM 14573, a genome-scale metabolic model of Halomonas halocynthiae DSM 14573: 54 reactions and 30 genes.
The model file names no subsystems; reactions are grouped by the subsystem or pathway that their identifiers have in BiGG, VMH, KEGG or MetaCyc, so a group may be only a fragment of its pathway.

1. Acetyl-CoA acyltransferase (hexadecanoyl-CoA), (r)
   3-Oxooctadecanoyl-CoA + CoA <=> Acetyl-CoA + Palmitoyl-CoA (n-C16:0CoA)  (cytosol)
   Genes: WP_027965625.1 or WP_027966421.1 or WP_027967066.1

2. Acetyl-CoA C-acetyltransferase, EC 2.3.1.9
   2 Acetyl-CoA <=> Acetoacetyl-CoA + CoA  (cytosol)
   Genes: WP_027965625.1 or WP_027965822.1 or WP_027965852.1 or WP_027966421.1 or WP_027967066.1

3. 3-hydroxyacyl-CoA dehydrogenase (acetoacetyl-CoA), EC 1.1.1.35
   Acetoacetyl-CoA + H+ + NADH <=> (S)-3-Hydroxybutanoyl-CoA + NAD+  (cytosol)
   Genes: WP_027966385.1 or WP_027966625.1

4. 3-hydroxyacyl-CoA dehydratase (3-hydroxybutanoyl-CoA), EC 4.2.1.55
   (S)-3-Hydroxybutanoyl-CoA <=> Crotonoyl-CoA + H2O  (cytosol)
   Genes: WP_027966420.1 or WP_027966626.1 or WP_027967792.1 or WP_051233944.1

5. Acyl-CoA dehydrogenase (butanoyl-CoA), EC 1.3.99.3
   Butanoyl-CoA + FAD <=> Crotonoyl-CoA + FADH2  (cytosol)
   Genes: WP_027966621.1 or WP_027966998.1 or WP_027967536.1 or WP_027967790.1

6. 3-hydroxyacyl-CoA dehydrogenase (acetoacetyl-CoA), EC 1.1.1.35
   (S)-3-Hydroxybutanoyl-CoA + NAD+ => Acetoacetyl-CoA + H+ + NADH  (cytosol)
   Genes: WP_027966420.1 or WP_027966620.1

7. 3-ketoacyl-CoA thiolase, EC 2.3.1.9
   Acetoacetyl-CoA + CoA => 2 Acetyl-CoA  (cytosol)
   Genes: WP_027966421.1 or WP_027966618.1

8. Acetyl-CoA C-acyltransferase (butanoyl-CoA) (r), EC 2.3.1.9
   Acetyl-CoA + Butanoyl-CoA <=> 3-Oxohexanoyl-CoA + CoA  (cytosol)
   Genes: WP_027965625.1 or WP_027966421.1 or WP_027967066.1

9. 3-hydroxyacyl-CoA dehydrogenase (3-oxohexanoyl-CoA), EC 1.1.1.35
   3-Oxohexanoyl-CoA + H+ + NADH <=> (S)-3-Hydroxyhexanoyl-CoA + NAD+  (cytosol)
   Genes: WP_027966385.1 or WP_027966625.1

10. 3-hydroxyacyl-CoA dehydratase (3-hydroxyhexanoyl-CoA), EC 4.2.1.74
   (S)-3-Hydroxyhexanoyl-CoA <=> H2O + Trans-Hex-2-enoyl-CoA  (cytosol)
   Genes: WP_027966420.1 or WP_027966626.1 or WP_027967792.1 or WP_051233944.1

11. Acyl-CoA dehydrogenase (hexanoyl-CoA), EC 1.3.99.3
   FAD + Hexanoyl-CoA (n-C6:0CoA) <=> FADH2 + Trans-Hex-2-enoyl-CoA  (cytosol)
   Genes: WP_027966621.1 or WP_027966998.1 or WP_027967536.1 or WP_027967790.1

12. 3-hydroxyacyl-CoA dehydrogenase (3-oxohexanoyl-CoA), EC 1.1.1.35
   (S)-3-Hydroxyhexanoyl-CoA + NAD+ => 3-Oxohexanoyl-CoA + H+ + NADH  (cytosol)
   Genes: WP_027966420.1 or WP_027966620.1

13. Acetyl-CoA C-acyltransferase (hexanoyl-CoA) (r), EC 2.3.1.9
   Acetyl-CoA + Hexanoyl-CoA (n-C6:0CoA) <=> 3-Oxooctanoyl-CoA + CoA  (cytosol)
   Genes: WP_027965625.1 or WP_027966421.1 or WP_027967066.1

14. 3-hydroxyacyl-CoA dehydrogenase (3-oxooctanoyl-CoA), EC 1.1.1.35
   3-Oxooctanoyl-CoA + H+ + NADH <=> (S)-3-Hydroxyoctanoyl-CoA + NAD+  (cytosol)
   Genes: WP_027966385.1 or WP_027966625.1

15. 3-hydroxyacyl-CoA dehydratase (3-hydroxyoctanoyl-CoA), EC 4.2.1.74
   (S)-3-Hydroxyoctanoyl-CoA <=> H2O + Trans-Oct-2-enoyl-CoA  (cytosol)
   Genes: WP_027966420.1 or WP_027966626.1 or WP_027967792.1 or WP_051233944.1

16. Acyl-CoA dehydrogenase (octanoyl-CoA), EC 1.3.99.3
   FAD + Octanoyl-CoA (n-C8:0CoA) <=> FADH2 + Trans-Oct-2-enoyl-CoA  (cytosol)
   Genes: WP_027966621.1 or WP_027966998.1 or WP_027967536.1 or WP_027967790.1

17. 3-hydroxyacyl-CoA dehydrogenase (3-oxooctanoyl-CoA), EC 1.1.1.35
   (S)-3-Hydroxyoctanoyl-CoA + NAD+ => 3-Oxooctanoyl-CoA + H+ + NADH  (cytosol)
   Genes: WP_027966420.1 or WP_027966620.1

18. Acetyl-CoA C-acyltransferase (octanoyl-CoA) (r), EC 2.3.1.9
   Acetyl-CoA + Octanoyl-CoA (n-C8:0CoA) <=> 3-Oxodecanoyl-CoA + CoA  (cytosol)
   Genes: WP_027965625.1 or WP_027966421.1 or WP_027967066.1

19. 3-hydroxyacyl-CoA dehydrogenase (3-oxodecanoyl-CoA), EC 1.1.1.35
   3-Oxodecanoyl-CoA + H+ + NADH <=> (S)-3-Hydroxydecanoyl-CoA + NAD+  (cytosol)
   Genes: WP_027966385.1 or WP_027966625.1

20. 3-hydroxyacyl-CoA dehydratase (3-hydroxydecanoyl-CoA), EC 4.2.1.74
   (S)-3-Hydroxydecanoyl-CoA <=> Trans-Dec-2-enoyl-CoA + H2O  (cytosol)
   Genes: WP_027966420.1 or WP_027966626.1 or WP_027967792.1 or WP_051233944.1

21. Acyl-CoA dehydrogenase (decanoyl-CoA), EC 1.3.99.3
   Decanoyl-CoA (n-C10:0CoA) + FAD <=> Trans-Dec-2-enoyl-CoA + FADH2  (cytosol)
   Genes: WP_027966621.1 or WP_027966998.1 or WP_027967536.1 or WP_027967790.1

22. 3-hydroxyacyl-CoA dehydrogenase (3-oxodecanoyl-CoA), EC 1.1.1.35
   (S)-3-Hydroxydecanoyl-CoA + NAD+ => 3-Oxodecanoyl-CoA + H+ + NADH  (cytosol)
   Genes: WP_027966420.1 or WP_027966620.1

23. Acetyl-CoA C-acyltransferase (dodecanoyl-CoA) (r), EC 2.3.1.9
   Acetyl-CoA + Dodecanoyl-CoA (n-C12:0CoA) <=> 3-Oxotetradecanoyl-CoA + CoA  (cytosol)
   Genes: WP_027965625.1 or WP_027966421.1 or WP_027967066.1

24. 3-hydroxyacyl-CoA dehydrogenase (3-oxotetradecanoyl-CoA), EC 1.1.1.35
   3-Oxotetradecanoyl-CoA + H+ + NADH <=> (S)-3-Hydroxytetradecanoyl-CoA + NAD+  (cytosol)
   Genes: WP_027966385.1 or WP_027966625.1

25. 3-hydroxyacyl-CoA dehydratase (3-hydroxytetradecanoyl-CoA), EC 4.2.1.74
   (S)-3-Hydroxytetradecanoyl-CoA <=> H2O + Trans-Tetradec-2-enoyl-CoA  (cytosol)
   Genes: WP_027966420.1 or WP_027966626.1 or WP_027967792.1 or WP_051233944.1

26. Acyl-CoA dehydrogenase (tetradecanoyl-CoA), EC 1.3.99.3
   FAD + Tetradecanoyl-CoA (n-C14:0CoA) <=> FADH2 + Trans-Tetradec-2-enoyl-CoA  (cytosol)
   Genes: WP_027966621.1 or WP_027966998.1 or WP_027967536.1 or WP_027967790.1

27. 3-cis-2-trans-enoyl-CoA isomerase, EC 5.3.3.8
   Tetradecenoyl-CoA (n-C14:1CoA) <=> Trans-Tetradec-2-enoyl-CoA  (cytosol)
   Genes: WP_027966626.1 or WP_027967792.1

28. 3-hydroxyacyl-CoA dehydrogenase (3-oxotetradecanoyl-CoA), EC 1.1.1.35
   (S)-3-Hydroxytetradecanoyl-CoA + NAD+ => 3-Oxotetradecanoyl-CoA + H+ + NADH  (cytosol)
   Genes: WP_027966420.1 or WP_027966620.1

29. Acetyl-CoA C-acyltransferase (tetradecanoyl-CoA) (r), EC 2.3.1.9
   Acetyl-CoA + Tetradecanoyl-CoA (n-C14:0CoA) <=> 3-Oxohexadecanoyl-CoA + CoA  (cytosol)
   Genes: WP_027965625.1 or WP_027966421.1 or WP_027967066.1

30. 3-hydroxyacyl-CoA dehydrogenase (3-oxohexadecanoyl-CoA), EC 1.1.1.35
   3-Oxohexadecanoyl-CoA + H+ + NADH <=> (S)-3-Hydroxyhexadecanoyl-CoA + NAD+  (cytosol)
   Genes: WP_027966385.1 or WP_027966625.1

31. 3-hydroxyacyl-CoA dehydratase (3-hydroxyhexadecanoyl-CoA), EC 4.2.1.74
   (S)-3-Hydroxyhexadecanoyl-CoA <=> H2O + Trans-Hexadec-2-enoyl-CoA  (cytosol)
   Genes: WP_027966420.1 or WP_027966626.1 or WP_027967792.1 or WP_051233944.1

32. Acyl-CoA dehydrogenase (hexadecanoyl-CoA), EC 1.3.99.3
   FAD + Palmitoyl-CoA (n-C16:0CoA) <=> FADH2 + Trans-Hexadec-2-enoyl-CoA  (cytosol)
   Genes: WP_027966621.1 or WP_027966998.1 or WP_027967536.1 or WP_027967790.1

33. 3-cis-2-trans-enoyl-CoA isomerase, EC 5.3.3.8
   Hexadecenoyl-CoA (n-C16:1CoA) <=> Trans-Hexadec-2-enoyl-CoA  (cytosol)
   Genes: WP_027966626.1 or WP_027967792.1

34. 3-hydroxyacyl-CoA dehydrogenase (3-oxohexadecanoyl-CoA), EC 1.1.1.35
   (S)-3-Hydroxyhexadecanoyl-CoA + NAD+ => 3-Oxohexadecanoyl-CoA + H+ + NADH  (cytosol)
   Genes: WP_027966420.1 or WP_027966620.1

35. Acetyl-CoA carboxylase, EC 6.4.1.2
   Acetyl-CoA + ATP + Bicarbonate => ADP + H+ + Malonyl-CoA + Phosphate  (cytosol)
   Genes: WP_027965887.1 and WP_027967337.1 and WP_027967338.1 and WP_084155757.1

36. Malonyl-CoA-ACP transacylase, EC 2.3.1.86
   Acyl carrier protein + Malonyl-CoA <=> CoA + Malonyl-[acyl-carrier protein]  (cytosol)
   Genes: WP_027966560.1 or (WP_027966560.1 and WP_027966562.1)

37. Beta-ketoacyl-ACP synthase, EC 2.3.1.86
   Acetyl-ACP + H+ + Malonyl-[acyl-carrier protein] => Acyl carrier protein + Acetoacetyl-ACP + CO2  (cytosol)
   Genes: WP_027966138.1 or WP_027966563.1 or WP_027967041.1 or WP_084155649.1

38. Acetyl-CoA ACP transacylase, EC 2.3.1.86
   Acyl carrier protein + Acetyl-CoA <=> Acetyl-ACP + CoA  (cytosol)
   Genes: WP_027966138.1 or WP_027967041.1 or WP_084155649.1 or (WP_027966562.1 and WP_027967041.1)

39. Beta-ketoacyl-ACP synthase (2), EC 2.3.1.180
   Acetyl-CoA + H+ + Malonyl-[acyl-carrier protein] => Acetoacetyl-ACP + CO2 + CoA  (cytosol)
   Genes: WP_027967041.1

40. 3-hydroxy-myristoyl-ACP synthesis
   Dodecanoyl-ACP (n-C12:0ACP) + 2 H+ + Malonyl-[acyl-carrier protein] + NADPH => (R)-3-Hydroxytetradecanoyl-[acyl-carrier protein] + Acyl carrier protein + CO2 + NADP+  (cytosol)
   Genes: (WP_027966014.1 and WP_027966138.1) or (WP_027966014.1 and WP_027966563.1)

41. Malonyl-ACP decarboxylase, EC 4.1.1.87
   H+ + Malonyl-[acyl-carrier protein] => Acetyl-ACP + CO2  (cytosol)
   Genes: WP_027966138.1 or WP_027967041.1

42. Acyl-CoA dehydrogenase (dodecanoyl-CoA), EC 1.3.99.3
   Dodecanoyl-CoA (n-C12:0CoA) + FAD => Trans-Dodec-2-enoyl-CoA + FADH2  (cytosol)
   Genes: WP_027966621.1 or WP_027966998.1 or WP_027967536.1 or WP_027967790.1

43. 3-hydroxyacyl-CoA dehydratase (3-hydroxydodecanoyl-CoA), EC 4.2.1.74
   (S)-3-Hydroxydodecanoyl-CoA <=> Trans-Dodec-2-enoyl-CoA + H2O  (cytosol)
   Genes: WP_027966420.1 or WP_027966626.1 or WP_027967792.1 or WP_051233944.1

44. Acyl-CoA dehydrogenase (octadecanoyl-CoA)
   FAD + Stearoyl-CoA (n-C18:0CoA) <=> FADH2 + Trans-Octadec-2-enoyl-CoA  (cytosol)
   Genes: WP_027966621.1 or WP_027966998.1 or WP_027967536.1 or WP_027967790.1

45. 3-cis-2-trans-enoyl-CoA isomerase, EC 5.3.3.8
   Octadecenoyl-CoA (n-C18:1CoA) <=> Trans-Octadec-2-enoyl-CoA  (cytosol)
   Genes: WP_027966626.1 or WP_027967792.1

46. 3-hydroxyacyl-CoA dehydratase (3-hydroxyoctadecanoyl-CoA), EC 4.2.1.134
   (S)-3-Hydroxyoctadecanoyl-CoA <=> H2O + Trans-Octadec-2-enoyl-CoA  (cytosol)
   Genes: WP_027966626.1 or WP_027967792.1

47. 3-hydroxyacyl-CoA dehydrogenase (3-oxooctadecanoyl-CoA), peroxisomal, EC 1.1.1.35
   3-Oxooctadecanoyl-CoA + H+ + NADH <=> (S)-3-Hydroxyoctadecanoyl-CoA + NAD+  (cytosol)
   Genes: WP_027966385.1 or WP_027966625.1

48. Phosphatidic acid synthase (Ecoli)
   Glycerol 3-phosphate + 0.14 Cis-hexadec-9-enoyl-[acyl-carrier protein] (n-C16:1) + 0.04 Myristoyl-ACP (n-C14:0ACP) + Cis-octadec-11-enoyl-[acyl-carrier protein] (n-C18:1) + 0.72 Palmitoyl-ACP (n-C16:0ACP) + 0.1 Cis-tetradec-7-enoyl-[acyl-carrier protein] (n-C14:1) => 2 Acyl carrier protein + 0.02 Phosphatidate (E.coli)  (cytosol)

49. CDP-Diacylglycerol synthetase (Ecoli)
   CTP + H+ + 0.02 Phosphatidate (E.coli) <=> Diphosphate + 0.02 CDPdiacylglycerol (E coli)  (cytosol)

50. Phosphatidylglycerol synthase (Ecoli)
   Glycerol 3-phosphate + 0.02 CDPdiacylglycerol (E coli) <=> CMP + H+ + 0.02 Phosphatidylglycerophosphate (Ecoli)  (cytosol)
   Genes: WP_027966641.1

51. Phosphatidylglycerol phosphate phosphatase (Ecoli), EC 3.1.3.27
   H2O + 0.02 Phosphatidylglycerophosphate (Ecoli) => Phosphate + 0.02 Phosphatidylglycerol (Ecoli)  (cytosol)
   Genes: WP_027967124.1

52. Acetyl-CoA C-acyltransferase (decanoyl-CoA) (r), EC 2.3.1.9
   3-Oxododecanoyl-CoA + CoA => Acetyl-CoA + Decanoyl-CoA (n-C10:0CoA)  (cytosol)
   Genes: WP_027965625.1 or WP_027966421.1 or WP_027967066.1

53. 3-hydroxyacyl-CoA dehydrogenase (3-oxododecanoyl-CoA), EC 1.1.1.35
   3-Oxododecanoyl-CoA + H+ + NADH <=> (S)-3-Hydroxydodecanoyl-CoA + NAD+  (cytosol)
   Genes: WP_027966385.1 or WP_027966625.1

54. 3-hydroxyacyl-CoA dehydrogenase (3-oxododecanoyl-CoA), EC 1.1.1.35
   (S)-3-Hydroxydodecanoyl-CoA + NAD+ => 3-Oxododecanoyl-CoA + H+ + NADH  (cytosol)
   Genes: WP_027966420.1 or WP_027966620.1

Genes: WP_027965625.1, WP_027965822.1, WP_027965852.1, WP_027966421.1, WP_027967066.1, WP_027965887.1, WP_027967337.1, WP_027967338.1, WP_084155757.1, WP_027966621.1, WP_027966998.1, WP_027967536.1, WP_027967790.1, WP_027966138.1, WP_027967041.1, WP_084155649.1, WP_027966562.1, WP_027966626.1, WP_027967792.1, WP_027966420.1, WP_051233944.1, WP_027966385.1, WP_027966625.1, WP_027966620.1, WP_027966563.1, WP_027966014.1, WP_027966618.1, WP_027966560.1, WP_027967124.1, WP_027966641.1

Subsystem: Membrane Lipid Metabolism